Organism: Paraclostridium bifermentans DSM 14991, genome GCF_019916025.1 (Clostridia); 12 of 21 orthologous groups of one pathway present.

- TufA, Translation elongation factor EF-Tu, a GTPase (COG0050): KXZ80_RS00505 (WP_021428171.1, 397 aa)
- Pth, Peptidyl-tRNA hydrolase (COG0193; EC 3.1.1.29): KXZ80_RS01045 (WP_021430425.1, 186 aa)
  an N-acyl-L-alpha-aminoacyl-tRNA + H2O = an N-acyl-L-amino acid + a tRNA + H(+)
- PrfA, Protein chain release factor RF1 (COG0216): KXZ80_RS01155 (WP_021434196.1, 354 aa)
- Efp, Translation elongation factor P (EF-P)/translation initiation factor 5A (eIF-5A) (COG0231): KXZ80_RS12485 (WP_021429540.1, 185 aa)
- Tsf, Translation elongation factor EF-Ts (COG0264): KXZ80_RS11300 (WP_021433573.1, 301 aa)
- InfC, Translation initiation factor IF-3 (COG0290): KXZ80_RS14060 (WP_082435262.1, 169 aa)
- InfA, Translation initiation factor IF-1 (COG0361): KXZ80_RS00700 (WP_021122032.1, 72 aa)
- FusA, Translation elongation factor EF-G, a GTPase (COG0480): KXZ80_RS00425 (WP_021431478.1, 644 aa), KXZ80_RS00565 (WP_021431499.1, 688 aa), KXZ80_RS10025 (WP_021433342.1, 660 aa)
- InfB, Translation initiation factor IF-2, a GTPase (COG0532): KXZ80_RS04340 (WP_021432239.1, 645 aa)
- PrfB, Protein chain release factor PrfB (COG1186): KXZ80_RS15060 (WP_177328416.1, 370 aa)
- SelB, Selenocysteine-specific translation elongation factor SelB (COG3276): KXZ80_RS03325 (WP_021432073.1, 627 aa)
- PrfC, Peptide chain release factor RF-3 (COG4108): KXZ80_RS06455 (WP_021432637.1, 532 aa)
Not found in this genome: SUI1 (COG0023), SUI2 (COG1093), GCD2 (COG1184), eRF1 (COG1503), GCD7 (COG1601), TIF6 (COG1976), EFB1 (COG2092), TEF1 (COG5256), GCD11 (COG5257)

Pathway or system: Translation factors.
